One subsystem of AGORA2 Pediococcus acidilactici ERR2221333, a genome-scale metabolic model of Pediococcus acidilactici ERR2221333, version 2.01: 6 reactions and 4 genes.
Reactions are grouped by the subsystem they have in other AGORA2 strains.

1. 1,4-beta-D-Glucan glucohydrolase, EC 3.2.1.21
   cellobiose + H2O → 2 D-glucose  (cytoplasm)
   Genes: ERR2221333.contigs.RAST.CDS.153

2. beta-glucosidase (methyl-alpha-D-glucoside), EC 3.2.1.21
   H2O + alpha-Methyl-D-glucoside ⇌ D-glucose + methanol  (cytoplasm)
   Genes: ERR2221333.contigs.RAST.CDS.153

3. beta-glucosidase, EC 3.2.1.21
   H2O + beta-Methylglucoside ⇌ D-glucose + methanol  (cytoplasm)
   Genes: ERR2221333.contigs.RAST.CDS.153

4. Alpha-Glucosidase, EC 3.2.1.20
   H2O + Maltose → 2 D-glucose  (cytoplasm)
   Genes: ERR2221333.contigs.RAST.CDS.283

5. maltose O-acetyltransferase, EC 2.3.1.79
   Acetyl-CoA + Maltose ⇌ Acetyl-maltose + CoA  (cytoplasm)
   Genes: ERR2221333.contigs.RAST.CDS.289

6. trehalose-6-phosphate hydrolase, EC 3.2.1.93
   H2O + alpha,alpha-Trehalose 6-phosphate → D-Glucose 6-phosphate + D-glucose  (cytoplasm)
   Genes: ERR2221333.contigs.RAST.CDS.121

Genes: ERR2221333.contigs.RAST.CDS.153, ERR2221333.contigs.RAST.CDS.283, ERR2221333.contigs.RAST.CDS.289, ERR2221333.contigs.RAST.CDS.121

Subsystem: Starch and sucrose metabolism